Clusters of the STRING functional association network
Organism: Oryza nivara

Ethylene-insensitive protein 2, and Ethylene insensitive 3: A0A0E0G8N9, A0A0E0GSD5, A0A0E0HWK0, A0A0E0ICF3, A0A0E0IE92
Ethylene-responsive transcription factor: A0A0E0FT86, A0A0E0FY19, A0A0E0GAK5, A0A0E0GLS0, A0A0E0HIH5
Mixed, incl. BORC complex, and SH2 domain superfamily: A0A0E0FWG8, A0A0E0G7A2, A0A0E0I6V0, A0A0E0IWN3, A0A0E0IXH4, A0A0E0IYY9
Mostly uncharacterized, incl. Homeobox-leucine zipper protein GLABRA2/ANL2/PDF2/ATML1-like, and Protein of unknown function DUF1644: A0A0E0FHQ6, A0A0E0FHT5, A0A0E0FI36, A0A0E0FIP2, A0A0E0FLU7, A0A0E0FN20, A0A0E0FPH3, A0A0E0FPI0, A0A0E0FPX2, A0A0E0FQM1, A0A0E0FU80, A0A0E0FUE8, A0A0E0FYZ6, A0A0E0G2F6, A0A0E0G7G1, A0A0E0GB76, A0A0E0GB77, A0A0E0GMQ5, A0A0E0GMU0, A0A0E0GNS4, A0A0E0GUR1, A0A0E0GVN1, A0A0E0GVN4, A0A0E0GZ76, A0A0E0H0U2, A0A0E0H1G8, A0A0E0H268, A0A0E0HBM1, A0A0E0HGB5, A0A0E0HHJ2, A0A0E0HLZ7, A0A0E0HMG5, A0A0E0HMK1, A0A0E0HVX3, A0A0E0HW09, A0A0E0HWI9, A0A0E0HXF0, A0A0E0HZ30, A0A0E0I091, A0A0E0I0M9, A0A0E0I312, A0A0E0I4J3, A0A0E0I4M9, A0A0E0I4U5, A0A0E0I590, A0A0E0I730, A0A0E0I9W6, A0A0E0IJD7, A0A0E0IJY0, A0A0E0IKG9, A0A0E0IKR2, A0A0E0IKT8, A0A0E0INF7, A0A0E0IQX6, A0A0E0IUE9, A0A0E0IWX0, A0A0E0IYF7, A0A0E0J6X3
Mostly uncharacterized, incl. Homeobox-leucine zipper protein GLABRA2/ANL2/PDF2/ATML1-like, and Protein of unknown function DUF1644: A0A0E0FHQ6, A0A0E0FHT5, A0A0E0FI36, A0A0E0FIP2, A0A0E0FLU7, A0A0E0FN20, A0A0E0FPH3, A0A0E0FPI0, A0A0E0FPX2, A0A0E0FQM1, A0A0E0FU80, A0A0E0FUE8, A0A0E0FYZ6, A0A0E0G2F6, A0A0E0GB77, A0A0E0GMQ5, A0A0E0GMU0, A0A0E0GNS4, A0A0E0GUR1, A0A0E0GVN1, A0A0E0GVN4, A0A0E0GZ76, A0A0E0H1G8, A0A0E0HBM1, A0A0E0HHJ2, A0A0E0HLZ7, A0A0E0HMG5, A0A0E0HMK1, A0A0E0HVX3, A0A0E0HW09, A0A0E0HWI9, A0A0E0HXF0, A0A0E0HZ30, A0A0E0I091, A0A0E0I0M9, A0A0E0I312, A0A0E0I4J3, A0A0E0I4M9, A0A0E0I4U5, A0A0E0I590, A0A0E0I730, A0A0E0I9W6, A0A0E0IJD7, A0A0E0IJY0, A0A0E0IKR2, A0A0E0IKT8, A0A0E0INF7, A0A0E0IQX6, A0A0E0IUE9, A0A0E0IWX0, A0A0E0IYF7, A0A0E0J6X3
Mostly uncharacterized, incl. Protein of unknown function DUF1644, and Homeobox-leucine zipper protein GLABRA2/ANL2/PDF2/ATML1-like: A0A0E0FHQ6, A0A0E0FHT5, A0A0E0FI36, A0A0E0FIP2, A0A0E0FLU7, A0A0E0FN20, A0A0E0FPH3, A0A0E0FPI0, A0A0E0FPX2, A0A0E0FQM1, A0A0E0FU80, A0A0E0FUE8, A0A0E0FYZ6, A0A0E0G2F6, A0A0E0GB77, A0A0E0GMQ5, A0A0E0GMU0, A0A0E0GNS4, A0A0E0GUR1, A0A0E0GVN1, A0A0E0GVN4, A0A0E0H1G8, A0A0E0HBM1, A0A0E0HHJ2, A0A0E0HLZ7, A0A0E0HMG5, A0A0E0HVX3, A0A0E0HW09, A0A0E0HWI9, A0A0E0HZ30, A0A0E0I0M9, A0A0E0I312, A0A0E0I4J3, A0A0E0I4M9, A0A0E0I4U5, A0A0E0I590, A0A0E0I730, A0A0E0I9W6, A0A0E0IJD7, A0A0E0IJY0, A0A0E0IKR2, A0A0E0IKT8, A0A0E0INF7, A0A0E0IQX6, A0A0E0IUE9, A0A0E0IWX0, A0A0E0IYF7
Mostly uncharacterized, incl. Protein of unknown function DUF1644, and Homeobox-leucine zipper protein GLABRA2/ANL2/PDF2/ATML1-like: A0A0E0FHQ6, A0A0E0FHT5, A0A0E0FI36, A0A0E0FIP2, A0A0E0FPH3, A0A0E0FPI0, A0A0E0FQM1, A0A0E0FU80, A0A0E0FUE8, A0A0E0FYZ6, A0A0E0G2F6, A0A0E0GB77, A0A0E0GMQ5, A0A0E0GMU0, A0A0E0GNS4, A0A0E0GUR1, A0A0E0GVN1, A0A0E0GVN4, A0A0E0H1G8, A0A0E0HBM1, A0A0E0HHJ2, A0A0E0HLZ7, A0A0E0HMG5, A0A0E0HVX3, A0A0E0HW09, A0A0E0HWI9, A0A0E0HZ30, A0A0E0I0M9, A0A0E0I312, A0A0E0I4J3, A0A0E0I4M9, A0A0E0I4U5, A0A0E0I730, A0A0E0I9W6, A0A0E0IJD7, A0A0E0IJY0, A0A0E0IKT8, A0A0E0INF7, A0A0E0IQX6, A0A0E0IUE9, A0A0E0IWX0
Mostly uncharacterized, incl. Protein of unknown function DUF1644, and Homeobox-leucine zipper protein GLABRA2/ANL2/PDF2/ATML1-like: A0A0E0FHQ6, A0A0E0FI36, A0A0E0FPI0, A0A0E0FQM1, A0A0E0FU80, A0A0E0FUE8, A0A0E0FYZ6, A0A0E0G2F6, A0A0E0GB77, A0A0E0GMQ5, A0A0E0GMU0, A0A0E0GUR1, A0A0E0GVN1, A0A0E0GVN4, A0A0E0H1G8, A0A0E0HBM1, A0A0E0HLZ7, A0A0E0HMG5, A0A0E0HW09, A0A0E0HWI9, A0A0E0HZ30, A0A0E0I0M9, A0A0E0I312, A0A0E0I4J3, A0A0E0I4U5, A0A0E0I730, A0A0E0I9W6, A0A0E0IJD7, A0A0E0IJY0, A0A0E0IKT8, A0A0E0INF7, A0A0E0IQX6, A0A0E0IUE9
Mostly uncharacterized, incl. Protein of unknown function DUF1644, and Homeobox-leucine zipper protein GLABRA2/ANL2/PDF2/ATML1-like: A0A0E0FI36, A0A0E0FPI0, A0A0E0FQM1, A0A0E0FU80, A0A0E0FYZ6, A0A0E0G2F6, A0A0E0GB77, A0A0E0GMQ5, A0A0E0GMU0, A0A0E0GUR1, A0A0E0GVN1, A0A0E0GVN4, A0A0E0H1G8, A0A0E0HBM1, A0A0E0HMG5, A0A0E0HW09, A0A0E0HZ30, A0A0E0I0M9, A0A0E0I312, A0A0E0I4J3, A0A0E0I4U5, A0A0E0I730, A0A0E0I9W6, A0A0E0IJY0, A0A0E0IKT8, A0A0E0IQX6, A0A0E0IUE9
Mostly uncharacterized, incl. Homeobox-leucine zipper protein GLABRA2/ANL2/PDF2/ATML1-like, and Sulfotransferase domain: A0A0E0FI36, A0A0E0FU80, A0A0E0FYZ6, A0A0E0G2F6, A0A0E0GB77, A0A0E0GMQ5, A0A0E0GUR1, A0A0E0GVN1, A0A0E0GVN4, A0A0E0HMG5, A0A0E0HW09, A0A0E0HZ30, A0A0E0I0M9, A0A0E0I312, A0A0E0I4J3, A0A0E0I4U5, A0A0E0I730, A0A0E0I9W6, A0A0E0IJY0, A0A0E0IKT8, A0A0E0IQX6, A0A0E0IUE9
Mixed, incl. Allantoate deiminase activity, and Sulfotransferase domain: A0A0E0FI36, A0A0E0G2F6, A0A0E0GB77, A0A0E0GMQ5, A0A0E0GUR1, A0A0E0GVN4, A0A0E0HMG5, A0A0E0HW09, A0A0E0HZ30, A0A0E0I4U5, A0A0E0IQX6
Mixed, incl. Allantoate deiminase activity, and Non-membrane spanning protein tyrosine kinase activity: A0A0E0G2F6, A0A0E0GMQ5, A0A0E0GUR1, A0A0E0HW09, A0A0E0HZ30, A0A0E0IQX6
Dynein complex, and Tubulin/FtsZ family, GTPase domain: A0A0E0FJK6, A0A0E0FZA0, A0A0E0G253, A0A0E0HNY4, A0A0E0ITA5
Mixed, incl. Multicellular organism growth, and Calcineurin B-like: A0A0E0GVN1, A0A0E0I0M9, A0A0E0I312, A0A0E0I9W6, A0A0E0IJY0, A0A0E0IUE9
Mixed, incl. Endosulphine, and Protein of unknown function DUF1644: A0A0E0FPI0, A0A0E0FQM1, A0A0E0GMU0, A0A0E0H1G8, A0A0E0HBM1
Mixed, incl. Protein PIN-LIKES 1/3/4/5/7, and Succinate dehydrogenase subunit 6, mitochondrial: A0A0E0FHQ6, A0A0E0FUE8, A0A0E0HLZ7, A0A0E0HWI9, A0A0E0IJD7, A0A0E0INF7
Mixed, incl. Trihelix transcription factor ASIL1/2-like, and Senescence regulator: A0A0E0GHR1, A0A0E0GS79, A0A0E0H1E3, A0A0E0I1E4, A0A0E0IJW9
Mixed, incl. Trihelix transcription factor ASIL1/2-like, and Glycosyltransferase 61: A0A0E0FH24, A0A0E0FKH0, A0A0E0FQX4, A0A0E0FQZ9, A0A0E0G5U3, A0A0E0G5V5, A0A0E0G8H2, A0A0E0GAS1, A0A0E0GGE0, A0A0E0GKA0, A0A0E0GL54, A0A0E0GR17, A0A0E0GV03, A0A0E0GVN3, A0A0E0H0I2, A0A0E0H3R2, A0A0E0H8E5, A0A0E0HDX7, A0A0E0HHS8, A0A0E0HI51, A0A0E0HI83, A0A0E0HIQ7, A0A0E0HKQ8, A0A0E0HL27, A0A0E0HQW7, A0A0E0HQY7, A0A0E0HZJ4, A0A0E0I1K9, A0A0E0IU37, A0A0E0IWK8, A0A0E0J2T4, A0A0E0J3F7, A0A0E0J718
Mixed, incl. Trihelix transcription factor ASIL1/2-like, and Protein of unknown function (DUF1644): A0A0E0FH24, A0A0E0FKH0, A0A0E0FQX4, A0A0E0FQZ9, A0A0E0G8H2, A0A0E0GAS1, A0A0E0GL54, A0A0E0GR17, A0A0E0GV03, A0A0E0GVN3, A0A0E0H0I2, A0A0E0H3R2, A0A0E0H8E5, A0A0E0HDX7, A0A0E0HHS8, A0A0E0HI51, A0A0E0HI83, A0A0E0HIQ7, A0A0E0HKQ8, A0A0E0HQW7, A0A0E0HQY7, A0A0E0HZJ4, A0A0E0I1K9, A0A0E0IU37, A0A0E0IWK8, A0A0E0J2T4, A0A0E0J3F7, A0A0E0J718
Mixed, incl. Trihelix transcription factor ASIL1/2-like, and Protein of unknown function (DUF1644): A0A0E0FKH0, A0A0E0FQX4, A0A0E0FQZ9, A0A0E0G8H2, A0A0E0GAS1, A0A0E0GR17, A0A0E0GVN3, A0A0E0H0I2, A0A0E0HI51, A0A0E0HI83, A0A0E0HIQ7, A0A0E0HKQ8, A0A0E0HQW7, A0A0E0HQY7, A0A0E0I1K9, A0A0E0IWK8, A0A0E0J2T4, A0A0E0J3F7, A0A0E0J718
Mixed, incl. MADF domain, and Protein WVD2-like 5/6: A0A0E0FKH0, A0A0E0FQZ9, A0A0E0G8H2, A0A0E0H0I2, A0A0E0HQW7, A0A0E0HQY7, A0A0E0I1K9, A0A0E0IWK8, A0A0E0J3F7, A0A0E0J718
Mixed, incl. MADF domain, and Protein WVD2-like 5/6: A0A0E0FKH0, A0A0E0FQZ9, A0A0E0IWK8, A0A0E0J3F7, A0A0E0J718
Mixed, incl. Protein localization to cell cortex, and Protein of unknown function (DUF1644): A0A0E0FQX4, A0A0E0GAS1, A0A0E0GR17, A0A0E0HI83, A0A0E0HIQ7, A0A0E0J2T4
Mixed, incl. BZR family, and Uncharacterized membrane protein At1g16860-like: A0A0E0FH24, A0A0E0GL54, A0A0E0H3R2, A0A0E0H8E5, A0A0E0HDX7, A0A0E0HZJ4, A0A0E0IU37
Mixed, incl. In StAR and phosphatidylcholine transfer protein, and Auxin efflux carrier, plant type: A0A0E0FHY6, A0A0E0FNA1, A0A0E0FQ52, A0A0E0FRS0, A0A0E0FU45, A0A0E0FWU9, A0A0E0FZ29, A0A0E0G1K0, A0A0E0G7N5, A0A0E0GED1, A0A0E0GFG2, A0A0E0GIU3, A0A0E0GL82, A0A0E0GMW2, A0A0E0GNN9, A0A0E0GNT7, A0A0E0GQZ3, A0A0E0GTX9, A0A0E0GU96, A0A0E0GUD8, A0A0E0GVC2, A0A0E0GY19, A0A0E0H3P6, A0A0E0H4K3, A0A0E0H5P1, A0A0E0H6A3, A0A0E0H8I8, A0A0E0HIW8, A0A0E0HJT8, A0A0E0HLC3, A0A0E0HLY5, A0A0E0HNJ0, A0A0E0HNY3, A0A0E0HRY0, A0A0E0HUG6, A0A0E0HUQ2, A0A0E0I3F5, A0A0E0I3F6, A0A0E0I7Y6, A0A0E0IMM1, A0A0E0IPW2, A0A0E0ISY3, A0A0E0ISY4, A0A0E0IUP6, A0A0E0IXX2, A0A0E0IXZ7, A0A0E0IZY5, A0A0E0J022, A0A0E0J6R0, A0A0E0JBC4, A0A0E0JCD1
Mixed, incl. Auxin efflux carrier, plant type, and In StAR and phosphatidylcholine transfer protein: A0A0E0FHY6, A0A0E0FQ52, A0A0E0FRS0, A0A0E0FU45, A0A0E0FWU9, A0A0E0FZ29, A0A0E0G1K0, A0A0E0G7N5, A0A0E0GED1, A0A0E0GFG2, A0A0E0GIU3, A0A0E0GMW2, A0A0E0GNN9, A0A0E0GNT7, A0A0E0GTX9, A0A0E0GU96, A0A0E0GVC2, A0A0E0GY19, A0A0E0H3P6, A0A0E0H4K3, A0A0E0H5P1, A0A0E0H6A3, A0A0E0HIW8, A0A0E0HJT8, A0A0E0HLC3, A0A0E0HLY5, A0A0E0HNJ0, A0A0E0HNY3, A0A0E0HRY0, A0A0E0HUG6, A0A0E0HUQ2, A0A0E0I3F5, A0A0E0I3F6, A0A0E0I7Y6, A0A0E0IMM1, A0A0E0IPW2, A0A0E0ISY3, A0A0E0ISY4, A0A0E0IUP6, A0A0E0IXX2, A0A0E0IXZ7, A0A0E0IZY5, A0A0E0J022, A0A0E0J6R0, A0A0E0JBC4, A0A0E0JCD1
Mixed, incl. Dynein complex, and Small hydrophilic plant seed protein: A0A0E0FN38, A0A0E0FP15, A0A0E0FQQ7, A0A0E0FXI6, A0A0E0G4S2, A0A0E0G8U7, A0A0E0H1S4, A0A0E0HD37, A0A0E0HN67, A0A0E0IEZ9, A0A0E0J6N3
Mixed, incl. Auxin efflux carrier, plant type, and In StAR and phosphatidylcholine transfer protein: A0A0E0FHY6, A0A0E0FQ52, A0A0E0FRS0, A0A0E0FU45, A0A0E0FWU9, A0A0E0FZ29, A0A0E0G1K0, A0A0E0GFG2, A0A0E0GIU3, A0A0E0GMW2, A0A0E0GNN9, A0A0E0GTX9, A0A0E0GU96, A0A0E0GVC2, A0A0E0H3P6, A0A0E0H4K3, A0A0E0H5P1, A0A0E0H6A3, A0A0E0HIW8, A0A0E0HJT8, A0A0E0HLC3, A0A0E0HNJ0, A0A0E0HRY0, A0A0E0HUG6, A0A0E0HUQ2, A0A0E0I3F5, A0A0E0I3F6, A0A0E0I7Y6, A0A0E0IMM1, A0A0E0IPW2, A0A0E0IUP6, A0A0E0IXX2, A0A0E0IXZ7, A0A0E0IZY5, A0A0E0J022, A0A0E0JCD1
Mixed, incl. Auxin efflux carrier, plant type, and COBRA, plant: A0A0E0FQ52, A0A0E0FU45, A0A0E0G1K0, A0A0E0GFG2, A0A0E0GIU3, A0A0E0GMW2, A0A0E0GNN9, A0A0E0GTX9, A0A0E0GU96, A0A0E0GVC2, A0A0E0H3P6, A0A0E0H4K3, A0A0E0H5P1, A0A0E0H6A3, A0A0E0HIW8, A0A0E0HJT8, A0A0E0HLC3, A0A0E0HNJ0, A0A0E0HRY0, A0A0E0HUQ2, A0A0E0I3F5, A0A0E0I3F6, A0A0E0I7Y6, A0A0E0IMM1, A0A0E0IPW2, A0A0E0IUP6, A0A0E0IXX2, A0A0E0IXZ7, A0A0E0IZY5, A0A0E0J022
Mixed, incl. Auxin efflux carrier, plant type, and COBRA, plant: A0A0E0GIU3, A0A0E0GNN9, A0A0E0GTX9, A0A0E0GU96, A0A0E0H3P6, A0A0E0H4K3, A0A0E0H5P1, A0A0E0H6A3, A0A0E0HIW8, A0A0E0HLC3, A0A0E0HNJ0, A0A0E0HUQ2, A0A0E0I3F6, A0A0E0I7Y6, A0A0E0IMM1, A0A0E0IPW2, A0A0E0IUP6, A0A0E0IXX2, A0A0E0IXZ7, A0A0E0J022
Mixed, incl. Auxin efflux carrier, plant type, and COBRA, plant: A0A0E0GIU3, A0A0E0GNN9, A0A0E0GTX9, A0A0E0GU96, A0A0E0H5P1, A0A0E0H6A3, A0A0E0HLC3, A0A0E0HNJ0, A0A0E0HUQ2, A0A0E0I3F6, A0A0E0I7Y6, A0A0E0IPW2, A0A0E0IXX2
Mixed, incl. Cold-regulated 413 protein, and Microtubule-associated protein 70: A0A0E0GNN9, A0A0E0GU96, A0A0E0HNJ0, A0A0E0I7Y6, A0A0E0IPW2
Mixed, incl. Dynein light chain type 1, and NudC family: A0A0E0FN38, A0A0E0FP15, A0A0E0FQQ7, A0A0E0G8U7, A0A0E0IEZ9, A0A0E0J6N3
Mixed, incl. Microtubule-associated protein 70, and RING/Ubox like zinc-binding domain: A0A0E0FQ52, A0A0E0FU45, A0A0E0G1K0, A0A0E0GMW2, A0A0E0GVC2, A0A0E0HJT8, A0A0E0I3F5
Glycosyltransferase 34, and Exostosin family: A0A0E0G7N5, A0A0E0GED1, A0A0E0HNY3, A0A0E0ISY3, A0A0E0ISY4
Mixed, incl. Etioplast, and MEKHLA domain: A0A0E0FNA1, A0A0E0GL82, A0A0E0GQZ3, A0A0E0GUD8, A0A0E0H8I8
Mixed, incl. T-complex 11, and Actin-fragmin kinase, catalytic: A0A0E0FHJ6, A0A0E0FKP4, A0A0E0FKW5, A0A0E0FM22, A0A0E0G186, A0A0E0G406, A0A0E0G876, A0A0E0GQ59, A0A0E0GT74, A0A0E0H168, A0A0E0H1M3, A0A0E0HH04, A0A0E0HS98, A0A0E0IPP0, A0A0E0IQG0, A0A0E0ITT9
Mixed, incl. BZR family, and Detoxification of cadmium ion: A0A0E0FHJ6, A0A0E0FKP4, A0A0E0FM22, A0A0E0G186, A0A0E0G406, A0A0E0GT74, A0A0E0H1M3, A0A0E0HS98, A0A0E0IQG0, A0A0E0ITT9
Mixed, incl. Detoxification of cadmium ion, and BZR family: A0A0E0FHJ6, A0A0E0FKP4, A0A0E0FM22, A0A0E0G186, A0A0E0HS98
T-complex 11, and Actin-fragmin kinase, catalytic: A0A0E0FKW5, A0A0E0G876, A0A0E0GQ59, A0A0E0H168, A0A0E0HH04, A0A0E0IPP0
